Sulfur metabolism in Nitrincola nitratireducens AK23
Subsystem of EMBL GEMs Nitrincola nitratireducens AK23, a genome-scale metabolic model of Nitrincola nitratireducens AK23. It holds 4 reactions and 2 genes.
The model file names no subsystems; reactions are grouped by the subsystem or pathway that their identifiers have in BiGG, VMH, KEGG or MetaCyc, so a group may be only a fragment of its pathway.

- Adenosine 5'-phosphosulfate + Reduced thioredoxin -> AMP + 2 H+ + Sulfite + Oxidized thioredoxin in the cytosol. Adenosine 5'-phosphosulfate reductase; (EC 1.8.4.10), encoded by WP_036510398.1.
- Reduced FMN + O2 + Taurine -> Aminoacetaldehyde + FMN + H+ + H2O + Sulfite in the cytosol. FMNH2 dependent monooxygenase, no gene assigned.
- Aminoacetaldehyde + H2O + NAD+ -> Glycine + 2 H+ + NADH in the cytosol. Aminoacetaldehyde oxidation, encoded by WP_051514459.1.
- 3 H2O + 3 NADP+ + Methanethiol <-> 4 H+ + Methanesulfonate + 3 NADPH in the cytosol. Metanesulfonate reductase  NADPH2 (EC 1.8.2.2), no gene assigned.